# Methane metabolism - Vreelandella titanicae
KEGG pathway htt00680
Organism: Vreelandella titanicae (Prokaryotes > Bacteria > other Gammaproteobacteria > Vreelandella)
Genes are placed on KEGG's reference pathway by orthology. The organism may not use every step.
Only part of this genome's gene assignments is listed here.
Class: Metabolism > Energy metabolism

Methane is metabolized principally by methanotrophs and methanogens in the global carbon cycle. Methanotrophs consume methane as the only source of carbon, while methanogens produce methane as a metabolic byproduct. Methylotrophs, which are microorganisms that can obtain energy for growth by oxidizing one-carbon compounds, such as methanol and methane, are situated between methanotrophs and methanogens. Methanogens can obtain energy for growth by converting a limited number of substrates to methane under anaerobic conditions. Three types of methanogenic pathways are known: CO2 to methane, methanol to methane, and acetate to methane. Methanogens use 2-mercaptoethanesulfonate (CoM; coenzyme M) as the terminal methyl carrier in methanogenesis and have four enzymes for CoM biosynthesis. Coenzyme B-Coenzyme M heterodisulfide reductase (Hdr), requiring for the final reaction steps of methanogenic pathway, is divided into two types: cytoplasmic HdrABC in most methanogens and membrane-bound HdrED in Methanosarcina species. In methanotrophs and methyltrophs methane is oxidized to form formaldehyde, which is at the diverging point for further oxidation to CO2 for energy source and assimilation for biosynthesis. There are three pathways that convert formaldehyde to C2 or C3 compounds: serine pathway, ribulose monophosphate pathway, and xylulose monophosphate pathway. The first two pathways are found in prokaryotes and the third is found in yeast. As a special case of methylotrophs, various amines can be used as carbon sources in trimethylamine metabolism.

Serine biosynthesis, glycerate-3P => serine (module M00020, complete in this genome):
(1) 3-Phospho-D-glycerate => 3-Phosphonooxypyruvate. 3-Phospho-D-glycerate + NAD+ <=> 3-Phosphonooxypyruvate + NADH + H+ (R01513, EC 1.1.1.95). Catalysed by D-3-phosphoglycerate dehydrogenase / 2-oxoglutarate reductase: HZS52_05160, serA (HZS52_06130), HZS52_06680, HZS52_12150.
(2) 3-Phosphonooxypyruvate => O-Phospho-L-serine. O-Phospho-L-serine + 2-Oxoglutarate <=> 3-Phosphonooxypyruvate + L-Glutamate (R04173, EC 2.6.1.52). Catalysed by phosphoserine aminotransferase: serC (HZS52_17760).
(3) O-Phospho-L-serine => L-Serine. O-Phospho-L-serine + H2O <=> L-Serine + Orthophosphate (R00582, EC 3.1.3.3). Catalysed by phosphoserine phosphatase: serB (HZS52_19705).

Formaldehyde assimilation, serine pathway (module M00346, partly present):
(1) Glycine => L-Serine. 5,10-Methylenetetrahydrofolate + Glycine + H2O <=> Tetrahydrofolate + L-Serine (R00945, EC 2.1.2.1). Catalysed by glycine hydroxymethyltransferase: HZS52_07175, HZS52_21120.
(2) L-Serine => Hydroxypyruvate. Reaction R00588.
(3) Hydroxypyruvate => D-Glycerate. D-Glycerate + NAD+ <=> Hydroxypyruvate + NADH + H+ (R01388, EC 1.1.1.29). Catalysed by glycerate dehydrogenase: HZS52_17015.
(4) D-Glycerate => 2-Phospho-D-glycerate. Reaction R08572.
(5) 2-Phospho-D-glycerate <=> Phosphoenolpyruvate. 2-Phospho-D-glycerate <=> Phosphoenolpyruvate + H2O (R00658, EC 4.2.1.11). Catalysed by enolase 1/2/3: eno (HZS52_00355).
(6) Phosphoenolpyruvate => Oxaloacetate. Orthophosphate + Oxaloacetate <=> H2O + Phosphoenolpyruvate + CO2 (R00345, EC 4.1.1.31). Catalysed by phosphoenolpyruvate carboxylase: ppc (HZS52_18725).
(7) Oxaloacetate => (S)-Malate. (S)-Malate + NAD+ <=> Oxaloacetate + NADH + H+ (R00342, EC 1.1.1.37). Catalysed by malate dehydrogenase: HZS52_20680.
(8) (S)-Malate => L-Malyl-CoA. Reaction R01256.
(9) L-Malyl-CoA => Glyoxylate. Reaction R00473.
(10) Glyoxylate => Glycine. Reaction R00588.

Formaldehyde assimilation, ribulose monophosphate pathway (module M00345, partly present):
(1) D-Ribulose 5-phosphate + Formaldehyde => D-arabino-Hex-3-ulose 6-phosphate. Reaction R05338.
(2) D-arabino-Hex-3-ulose 6-phosphate => D-Fructose 6-phosphate. Reaction R05339.
(3) D-Fructose 6-phosphate => D-Fructose 1,6-bisphosphate. ATP + D-Fructose 6-phosphate <=> ADP + D-Fructose 1,6-bisphosphate (R00756, EC 2.7.1.11). Catalysed by ATP-dependent phosphofructokinase / diphosphate-dependent phosphofructokinase: HZS52_17885.
(4) D-Fructose 1,6-bisphosphate <=> D-Glyceraldehyde 3-phosphate. D-Fructose 1,6-bisphosphate <=> Glycerone phosphate + D-Glyceraldehyde 3-phosphate (R01068, EC 4.1.2.13). Catalysed by fructose-bisphosphate aldolase, class II: HZS52_04115; fructose-bisphosphate aldolase, class I: HZS52_08395.

Further reactions:
  Acetate <=> Acetyl phosphate. ATP + Acetate <=> ADP + Acetyl phosphate (R00315, EC 2.7.2.1). Catalysed by acetate kinase: HZS52_22820.
  Acetyl phosphate <=> Acetyl-CoA. Acetyl-CoA + Orthophosphate <=> CoA + Acetyl phosphate (R00230, EC 2.3.1.8). Catalysed by phosphate acetyltransferase: pta (HZS52_22825).
  Acetate <=> Acetyl-CoA. ATP + Acetate + CoA <=> AMP + Diphosphate + Acetyl-CoA (R00235, EC 6.2.1.1). Catalysed by acetyl-CoA synthetase: acs (HZS52_10365), HZS52_14070.
  (2R)-3-Sulfolactate => 3-Sulfopyruvate. (2R)-3-Sulfolactate + NAD+ <=> 3-Sulfopyruvate + NADH + H+ (R07136, EC 1.1.1.37). Catalysed by malate dehydrogenase: HZS52_20680.
  L-Serine => 5,10-Methylenetetrahydromethanopterin. L-Serine + 5,6,7,8-Tetrahydromethanopterin <=> 5,10-Methylenetetrahydromethanopterin + Glycine + H2O (R09099, EC 2.1.2.1). Catalysed by glycine hydroxymethyltransferase: HZS52_07175, HZS52_21120.
  2-Phospho-D-glycerate <=> 3-Phospho-D-glycerate (R01518, EC 5.4.2.11, 5.4.2.12). Catalysed by 2,3-bisphosphoglycerate-dependent phosphoglycerate mutase: HZS52_20075; 2,3-bisphosphoglycerate-independent phosphoglycerate mutase: HZS52_04215; 2,3-bisphosphoglycerate-dependent phosphoglycerate mutase: HZS52_06035.
  Formate => CO2. Formate + NAD+ <=> H+ + CO2 + NADH (R00519, EC 1.17.1.9). Catalysed by formate dehydrogenase major subunit: fdhF (HZS52_06345), fdhF (HZS52_07150), HZS52_08620; formate dehydrogenase iron-sulfur subunit: HZS52_06350, HZS52_08625; formate dehydrogenase subunit delta: HZS52_06335; formate dehydrogenase subunit gamma: HZS52_06355, HZS52_08630; formate dehydrogenase beta subunit: HZS52_07145.
  Pyruvate => Phosphoenolpyruvate. ATP + Pyruvate + H2O <=> AMP + Phosphoenolpyruvate + Orthophosphate (R00199, EC 2.7.9.2). Catalysed by pyruvate, water dikinase: ppsA (HZS52_15885).
  Formaldehyde => Formate. Formaldehyde + NAD+ + H2O <=> Formate + NADH + H+ (R00604, EC 1.2.1.46). Catalysed by glutathione-independent formaldehyde dehydrogenase: fdhA (HZS52_07140).
  S-(Hydroxymethyl)glutathione => S-Formylglutathione. S-(Hydroxymethyl)glutathione + NAD+ <=> S-Formylglutathione + NADH + H+ (R06983, EC 1.1.1.284). Catalysed by S-(hydroxymethyl)glutathione dehydrogenase / alcohol dehydrogenase: HZS52_11325.
  S-Formylglutathione => Formate. S-Formylglutathione + H2O <=> Formate + Glutathione (R00527, EC 3.1.2.12). Catalysed by S-formylglutathione hydrolase: fghA (HZS52_11330).

Modules complete in this genome:
  Serine biosynthesis, glycerate-3P => serine (M00020)
